CDP-diacylglycerol biosynthesis in Microvirga aerophila

Class: Phospholipid metabolism. Proteins placed by automatic annotation (unreviewed entries).

Sub-pathway: CDP-diacylglycerol from sn-glycerol 3-phosphate
Step 3 of 3: phosphatidate cytidylyltransferase (EC 2.7.7.41). Genes: cdsA (MAE02_12660, A0A512BNN9)
  a 1,2-diacyl-sn-glycero-3-phosphate + CTP + H(+) = a CDP-1,2-diacyl-sn-glycerol + diphosphate [RHEA:16229]
